Organism: Gallus gallus

Inferred computationally, by protein orthology, from the curated human pathway; names of forms and residue numbers follow that pathway's proteins.

Steps (the source gives no order):

(1) Sodium- and chloride-dependent choline transport by CHT
Cl- [extracellular region] + Na+ [extracellular region] + Cho [extracellular region] => Cl- [cytosol] + Cho [cytosol] + Na+ [cytosol]
Catalysed by: SLC5A7 [plasma membrane], choline transmembrane transporter activity
Where:
  Cho = choline
References, PMID: 11068039, 11027560
Leads on, in another pathway, to: Synthesis of o-acetylcholine

(2) CTL1-5 can mediate the uptake of choline
Cho [extracellular region] => Cho [cytosol]
Catalysed by: CTL1-5 [plasma membrane], choline transmembrane transporter activity
Where:
  CTL1-5 = any of SLC44A1, SLC44A3, SLC44A5
References, PMID: 14973250, 11068039, 15715662, 11698453, 10677542
Leads on, in another pathway, to: Cho is phosphorylated to PCho by CHK dimer; Synthesis of o-acetylcholine; choline(out) + n H(+)(in) = choline(in) + n H(+)(out)

Genes (4): SLC44A1, SLC44A3, SLC44A5, SLC5A7

These steps make up the pathway: SLC-mediated bile acid transport
Reactome R-GGA-9958517; GO: bile acid and bile salt transport (GO:0015721)

Part of: SLC-mediated transport of organic anions

References, PMID: 11068039, 15715662